Other types of O-glycan biosynthesis - Acinonyx jubatus (cheetah)
KEGG pathway aju00514
Organism: Acinonyx jubatus (cheetah) (Eukaryotes > Animals > Mammals > Carnivora)
Genes are placed on KEGG's reference pathway by orthology. The organism may not use every step.
Class: Metabolism > Glycan biosynthesis and metabolism

O-linked glycosylation is the attachment of monosaccharides to the hydroxyl groups of amino acids, mostly serine and threonine, and is found in eukaryotes, archaea and bacteria. O-glycans exhibit diverse types of modifications where the innermost monosaccharide is N-acetylgalactosamine (map00512), mannose in mammals (map00515), and others (this map) including N-acetylglucosamine, fucose, glucose, galactose, mannose in yeast and arabinose in plants.

Reactions:
* UDP-alpha-D-galactose + Procollagen 5-hydroxy-L-lysine <=> UDP + 5-(D-Galactosyloxy)-L-lysine-procollagen (R03380, EC 2.4.1.50). Catalysed by collagen beta-1,O-galactosyltransferase: COLGALT1 (106969160), COLGALT2 (106975927); lysyl hydroxylase/galactosyltransferase/glucosyltransferase: PLOD3 (106988106).
* UDP-glucose + 5-(D-Galactosyloxy)-L-lysine-procollagen <=> UDP + 1,2-D-Glucosyl-5-D-(galactosyloxy)-L-lysine-procollagen (R04491, EC 2.4.1.66). Catalysed by lysyl hydroxylase/galactosyltransferase/glucosyltransferase: PLOD3.
* UDP-N-acetyl-D-galactosamine + [Protein]-L-serine <=> UDP + Tn antigen (R05907, EC 2.4.1.41). Catalysed by polypeptide N-acetylgalactosaminyltransferase: GALNT10 (106967638), GALNT14 (106967925), GALNT6 (106969208), GALNT16 (106971542), GALNT15 (106971612), GALNT18 (106971837), GALNT12 (106972040), GALNT17 (106972867), GALNT4 (106976580), GALNT7 (106976788), GALNTL6 (106976790), GALNT13 (106979024), GALNT5 (106979101), GALNT9 (106979518), GALNT3 (106982890), GALNT2 (106984120), GALNT1 (106984127), GALNTL5 (106984463), GALNT11 (106984464).
* UDP-D-galactose + Tn antigen <=> UDP + Thomsen-Friedenreich antigen (R05908, EC 2.4.1.122). Catalysed by glycoprotein-N-acetylgalactosamine 3-beta-galactosyltransferase: C1GALT1 (106970015); C1GALT1-specific chaperone 1: C1GALT1C1L (106976946), C1GALT1C1 (106986123).
* Dolichyl phosphate D-mannose + [Protein]-L-serine <=> Dolichyl phosphate + G13027 (R07620, EC 2.4.1.109). Catalysed by dolichyl-phosphate-mannose-protein mannosyltransferase: POMT2 (106974345), POMT1 (106985332).
* UDP-D-xylose + G13051 <=> UDP + G03532 (R09290, EC 2.4.2.42). Catalysed by UDP-D-xylose:beta-D-glucoside alpha-1,3-D-xylosyltransferase: GXYLT2 (106969540), GXYLT1 (106978300).
* GDP-L-fucose + [Protein]-L-serine <=> GDP + G13052 (R09295, EC 2.4.1.221). Catalysed by peptide-O-fucosyltransferase: POFUT1 (106974644), POFUT2 (106985668).
* UDP-N-acetyl-D-glucosamine + G13052 <=> UDP + G13053 (R09296, EC 2.4.1.222). Catalysed by fringe: LFNG (106984500), RFNG (106986348), MFNG (113602730).
* CMP-N-acetylneuraminate + G13054 <=> CMP + G05914 (R09297, EC 2.4.3.6). Catalysed by N-acetyllactosaminide alpha-2,3-sialyltransferase (sialyltransferase 6): ST3GAL3 (106970220).
* CMP-N-acetylneuraminate + G13054 <=> CMP + G10982 (R09298, EC 2.4.3.1). Catalysed by beta-galactoside alpha-2,6-sialyltransferase (sialyltransferase 1): ST6GAL1 (106968006); beta-galactoside alpha-2,6-sialyltransferase (sialyltransferase 2): ST6GAL2 (106977960).
* UDP-D-galactose + G13053 <=> UDP + G13054 (R09299, EC 2.4.1.-). Catalysed by beta-1,4-galactosyltransferase 1: B4GALT1 (106976144); beta-1,4-galactosyltransferase 2: B4GALT2 (106970225); beta-1,4-galactosyltransferase 3: B4GALT3 (106978533).
* UDP-N-acetyl-D-glucosamine + [Protein]-L-serine <=> UDP + G12573 (R09304, EC 2.4.1.255). Catalysed by protein O-GlcNAc transferase: OGT (106982362); EGF domain-specific O-GlcNAc transferase: EOGT (106975137).
* UDP-D-glucose + [Protein]-L-serine <=> UDP + G13051 (R09315, EC 2.4.1.376). Catalysed by EGF-domain serine glucosyl/xylosyltransferase: POGLUT1 (106968287).
* UDP-D-glucose + G13052 <=> UDP + G10981 (R09316, EC 2.4.1.-). Catalysed by UDP-glucose:O-linked fucose beta-1,3-glucosyltransferase: B3GLCT (106985542).
* UDP-D-xylose + G03532 <=> UDP + G10913 (R12637, EC 2.4.2.62). Catalysed by xylosyl alpha-1,3-xylosyltransferase: XXYLT1 (106976341).

Other genes on the map:
* POFUT3 (106966546): alpha-(1,3)-fucosyltransferase 10 isoform X1 [K09669; EC 2.4.1.221]
* POFUT4 (106970957): alpha-(1,3)-fucosyltransferase 11 [K11257; EC 2.4.1.221]
